Organism: Flavobacterium rakeshii. Proteins placed by automatic annotation (unreviewed entries).

Member: phosphatidylglycerol--prolipoprotein diacylglyceryl transferase (EC 2.5.1.145). Genes: lgt (GN157_09725, A0A6N8HE54)
  L-cysteinyl-[prolipoprotein] + a 1,2-diacyl-sn-glycero-3-phospho-(1'-sn-glycerol) = an S-1,2-diacyl-sn-glyceryl-L-cysteinyl-[prolipoprotein] + sn-glycerol 1-phosphate + H(+) [RHEA:56712]

Pathway: lipoprotein biosynthesis (diacylglyceryl transfer) (protein modification) in Flavobacterium rakeshii.
